Organism: Glycine max
Source: MapMan bin assignment (MapMan store resource 533)

Genes assigned to this bin (2):
- LOC100795178 (RNA-dependent RNA polymerase 6)
- LOC100807347 (RNA-dependent RNA polymerase 6)

MapMan bin: RNA processing > mRNA silencing > transacting siRNA pathway > ssRNA polymerase (RDR6)
Identifier: 16.5.1.1
Parent bin: RNA processing > mRNA silencing > transacting siRNA pathway
